HLA-DQA1: predicted functional interactions
Reactome functional interaction network. Organism: Homo sapiens.

HLA-DQA1 has a predicted functional interaction (classifier score) with BTK (0.89), C1QA (0.92), C1QB (0.93), C1QC (0.93), CCR5 (0.90), CD2 (0.90), CD48 (0.89), CD84 (0.89), CD86 (0.89), CIITA (0.90), CLEC4A (0.92), IGSF6 (0.89), IL2RG (0.90), LAIR1 (0.90), LILRB4 (0.89), SH2D1A (0.90), SIT1 (0.88), SLAMF1 (0.89), SLAMF8 (0.90), SPN (0.89), TASL (0.89), TLR8 (0.90), TRBC2 (0.89), TRBV28 (0.89), WAS (0.90).